MapMan bin: RNA processing > RNA modification > tRNA maturation > KEOPS/EKC threonylcarbamoyl-AMP synthase complex > component KAE1
Species: Zea mays
Database: MapMan bin assignment (MapMan store resource 537)
Identifier: 16.2.4.2.1
Parent bin: RNA processing > RNA modification > tRNA maturation > KEOPS/EKC threonylcarbamoyl-AMP synthase complex

Genes assigned to this bin (11):
LOC100273984, LOC103634881, LOC103638062, LOC103639367, LOC103641568, LOC109943600, Zm00001d000325, Zm00001d000384, Zm00001d025191, Zm00001d034273, Zm00001d039502
